Peptidoglycan biosynthesis in Trichoplax adhaerens

Class: Cell wall biogenesis. Proteins placed by automatic annotation (unreviewed entries).

Other members. Genes: TRIADDRAFT_62903 (B3SF99)
